Organism: Mitsuokella multacida DSM 20544. Proteins placed by automatic annotation (unreviewed entries).

Sub-pathway: phenylpyruvate from prephenate
Step 1 of 1: prephenate dehydratase (EC 4.2.1.51). Genes: pheA (MITSMUL_04333, C9KM97)
  prephenate + H(+) = 3-phenylpyruvate + CO2 + H2O [RHEA:21648]

Pathway: L-phenylalanine biosynthesis (amino-acid biosynthesis) in Mitsuokella multacida DSM 20544.
